A KEGG organism pathway
Organism: Bartonella harrusi (Prokaryotes > Bacteria > Alphaproteobacteria > Bartonella)
Projected from a reference pathway through KEGG orthologs, so not all of it need apply to this organism.
Only part of this genome's gene assignments is listed here.

[Reactions]
* L-Selenomethionine => Selenomethionyl-tRNA(Met). ATP + L-Selenomethionine + tRNA(Met) <=> AMP + Diphosphate + Selenomethionyl-tRNA(Met) (R04773, EC 6.1.1.10). Catalysed by methionyl-tRNA synthetase: metG (NMK50_05515).
* Selenite => Hydrogen selenide. Hydrogen selenide + 3 NADP+ + 3 H2O <=> Selenite + 3 NADPH + 5 H+ (R03596, EC 1.8.1.9). Catalysed by thioredoxin reductase (NADPH): trxB (NMK50_06820).
* Methylselenic acid => Methaneselenol. 2 NADPH + 2 H+ + Methylselenic acid <=> 2 NADP+ + 2 H2O + Methaneselenol (R09372, EC 1.8.1.9). Catalysed by thioredoxin reductase (NADPH): trxB.

This pathway is Selenocompound metabolism - Bartonella harrusi.
KEGG pathway bhar00450
Class: Metabolism > Metabolism of other amino acids
